Tricarboxylic acid cycle in Burkholderia multivorans ATCC 17616

Class: Carbohydrate metabolism. Proteins placed by automatic annotation (unreviewed entries).

Sub-pathway: isocitrate from oxaloacetate
Step 1 of 2: citrate synthase (unknown stereospecificity) (EC 2.3.3.16); citrate (Si)-synthase (EC 2.3.3.1). Genes: gltA (BMULJ_03869, A0A0H3KKG6)
  oxaloacetate + acetyl-CoA + H2O = citrate + CoA + H(+) [RHEA:16845]
Step 1 of 2: citrate synthase (unknown stereospecificity) (EC 2.3.3.16); citrate (Si)-synthase (EC 2.3.3.1); 2-methylcitrate synthase (EC 2.3.3.5). Genes: prpC (BMULJ_05237, A0A0H3KXF7)
  oxaloacetate + acetyl-CoA + H2O = citrate + CoA + H(+) [RHEA:16845]
  propanoyl-CoA + oxaloacetate + H2O = (2S,3S)-2-methylcitrate + CoA + H(+) [RHEA:23780]
Step 2 of 2: aconitate hydratase (EC 4.2.1.3); 2-methylisocitrate dehydratase (EC 4.2.1.99). Genes: acnB (BMULJ_03368, A0A0H3KJL7), acnA (BMULJ_03858, A0A0H3KKF8)
  citrate = D-threo-isocitrate [RHEA:10336]
  (2S,3R)-3-hydroxybutane-1,2,3-tricarboxylate = 2-methyl-cis-aconitate + H2O [RHEA:17941]

Sub-pathway: succinate from succinyl-CoA (ligase route)
Step 1 of 1: succinate--CoA ligase (ADP-forming) (EC 6.2.1.5); succinate--CoA ligase (GDP-forming) (EC 6.2.1.4). Genes: sucD (BMULJ_02605, A0A0H3KH54)
  succinate + ATP + CoA = succinyl-CoA + ADP + phosphate [RHEA:17661]
  GTP + succinate + CoA = succinyl-CoA + GDP + phosphate [RHEA:22120]

Sub-pathway: fumarate from succinate (eukaryal route)
Step 1 of 1: succinate dehydrogenase (EC 1.3.5.1). Genes: sdhA (BMULJ_03866, A0A0H3KQ35)
  a quinone + succinate = fumarate + a quinol [RHEA:40523]

Sub-pathway: (S)-malate from fumarate
Step 1 of 1: fumarate hydratase (EC 4.2.1.2). Genes: fumC (BMULJ_01026, A0A0H3KI30)
  (S)-malate = fumarate + H2O [RHEA:12460]

Not placed at a step:
Other members. Genes: gltA (BMULJ_02499, A0A0H3KLM0), sdhD (BMULJ_03865, A0A0H3KQM5)
